FoxO signaling pathway - Xiphophorus maculatus (southern platyfish)
KEGG pathway xma04068
Organism: Xiphophorus maculatus (southern platyfish) (Eukaryotes > Animals > Fishes > other Teleostei)
Derived from the reference map by orthology, which does not show that the pathway is active here.
Class: Environmental Information Processing > Signal transduction

## Interactions and regulation (reference wiring, genes placed by orthology)
  Key: -> activation, -| inhibition, => induced expression, =| repressed expression, --- binding, -+- dissociation, ..> indirect effect, -/- lost interaction, ... state change.
  tgfb1a group (tgfb1a, tgfb5, tgfb3, 102223288 [TGFB3]) -> tgfbr1b/tgfbr2b/102218164 [TGFBR2]
  tgfbr1b/tgfbr2b/102218164 [TGFBR2] -> smad3b/102235393 [SMAD3]
  ADP -> stk11
  stk11 -> prkaa2 group (prkaa2, prkaa1, prkab1b, prkab2, prkab1a, prkag3b, prkag3a, prkag1, 102222841 [PRKAG], 102235962 [PRKAG]); foxo1a group (foxo1a, foxo3b, foxo3a, foxo6b, foxo4, 102237615 [FOXO1], 102229392 [FOXO6]) (phosphorylation)
  prkaa2 group -> foxo1a group (phosphorylation)
  AMP -> stk11
  smad4a -> smad3b/102235393 [SMAD3]
  mapk8b group (mapk8b, mapk10, mapk8a, mapk9) -> foxo1a group (phosphorylation)
  102225343 [STK4] -> foxo1a group (phosphorylation)
  nlk2/nlk1 -| foxo1a group (phosphorylation)
  igf3/igf1 -> igf1ra/102235279 [IGF1R]
  igf1ra/102235279 [IGF1R] -> irs2b group (irs2b, si:ch73-335l21.1, 102226863 [IRS2], 102236425 [IRS2], 102237141 [IRS2])
  irs2b group -> pik3cb group (pik3cb, pik3cd, pik3r2, pik3r1, pik3r3b, 102218230 [PIK3CA_B_D], 102225882 [PIK3CA_B_D], 102226157 [PIK3CA_B_D], 102233436 [PIK3R1_2_3], 102235425 [PIK3R1_2_3], 102236577 [PIK3R1_2_3])
  pik3cb group -> Phosphatidylinositol-3,4,5-trisphosphate
  Phosphatidylinositol-3,4,5-trisphosphate -> pdpk1b
  pdpk1b -> ikbkb/102221657 [IKBKA]/102226088 [IKBKA]; akt2 group (akt2, akt1, akt3b, akt3a); sgk2b group (sgk2b, sgk1, sgk2a, sgk3, si:ch211-195b13.1) (phosphorylation)
  sgk2b group -| foxo1a group (phosphorylation)
  akt2 group -> ikbkb/102221657 [IKBKA]/102226088 [IKBKA] (phosphorylation)
  akt2 group -| foxo1a group (phosphorylation)
  ikbkb/102221657 [IKBKA]/102226088 [IKBKA] -| foxo1a group (phosphorylation)
  ikbkb/102221657 [IKBKA]/102226088 [IKBKA] -| pten/ptenb
  pten/ptenb -| Phosphatidylinositol-3,4,5-trisphosphate (dephosphorylation)
  ins/insb -> insrb/insra
  insrb/insra -> irs2b group
  102221628 [SETD7]/111606868 [SETD7] -| foxo1a group (methylation)
  L-Glutamate -> grm1a/grm1b
  grm1a/grm1b --- homer3 group (homer3, homer1, homer2, homer1b, 102227992 [HOMER]); agap2/102220068 [AGAP2]
  homer3 group -> pik3cb group (indirect effect)
  agap2/102220068 [AGAP2] -> pik3cb group (indirect effect)
  il10 -> stat3 (indirect effect)
  stat3 -> foxo1a group
  csnk1e -> foxo1a group (phosphorylation)
  mapk14a group (mapk14a, mapk13, mapk11, mapk14b, mapk12a, 102223422 [P38], zgc:171775) -> foxo1a group (phosphorylation)
  cdk2 -| foxo1a group (phosphorylation)
  prmt1 -> foxo1a group (methylation)
  usp7 -| foxo1a group
  foxo1a group => ccnb1 group (ccnb1, ccnb2, ccnp, ccnb3); ccnd1/ccndx/ccnd2a; ccng2; cdkn2; cdkn2d; cdkn1a; rbl2; plk1 group (plk1, plk2b, plk3, plk4); gadd45ga group (gadd45ga, gadd45b, gadd45aa, 102228350 [GADD45], 102234824 [GADD45]); faslg/cd40lg; bcl2l11; 102221075 [TNFSF10]/102230681 [TNFSF10]/111607857 [TNFSF10]; bcl6ab/bcl6aa; bnip4/zgc:73226; atg12; gabarapa group (gabarapa, gabarapl2, 102217957 [GABARAP], zgc:92606); cat; sod2; atm; pck1/pck2; g6pc2 group (g6pc2, g6pc3, g6pc1a.2, g6pc1a.1); il7r; klf2b; s1pr1/s1pr4; rag1/rag2; fbxo32/fbxo25
  egf -> egfra/102228937 [EGFR]/111606142 [EGFR]
  egfra/102228937 [EGFR]/111606142 [EGFR] -> grb2b
  grb2b -> sos1/sos2
  sos1/sos2 -> hras/kras/zgc:55558
  hras/kras/zgc:55558 -> braf/raf1a/araf
  braf/raf1a/araf -> map2k1/map2k2a (phosphorylation)
  map2k1/map2k2a -> mapk1/mapk3 (phosphorylation)
  mapk1/mapk3 -| foxo1a group (phosphorylation)

## Genes
  102218230: phosphatidylinositol 4,5-bisphosphate 3-kinase catalytic subunit alpha isoform-like [K00922; EC 2.7.1.153]
  102225882: phosphatidylinositol 4,5-bisphosphate 3-kinase catalytic subunit alpha isoform [K00922; EC 2.7.1.153]
  102226157: phosphatidylinositol 4,5-bisphosphate 3-kinase catalytic subunit alpha isoform-like [K00922; EC 2.7.1.153]
  pik3cb (102230257): phosphatidylinositol 4,5-bisphosphate 3-kinase catalytic subunit beta isoform [K00922; EC 2.7.1.153]
  pik3cd (102231707): phosphatidylinositol 4,5-bisphosphate 3-kinase catalytic subunit delta isoform isoform X1 [K00922; EC 2.7.1.153]
  g6pc2 (102218625): glucose-6-phosphatase 2 [K01084; EC 3.1.3.9]
  g6pc3 (102231471): glucose-6-phosphatase 3 [K01084; EC 3.1.3.9]
  g6pc1a.2 (102235529): glucose-6-phosphatase [K01084; EC 3.1.3.9]
  g6pc1a.1 (102235779): glucose-6-phosphatase-like [K01084; EC 3.1.3.9]
  pten (102226067): phosphatidylinositol 3,4,5-trisphosphate 3-phosphatase and dual-specificity protein phosphatase PTEN isoform X1 [K01110; EC 3.1.3.16, 3.1.3.48, 3.1.3.67]
  ptenb (102236680): phosphatidylinositol 3,4,5-trisphosphate 3-phosphatase and dual-specificity protein phosphatase PTEN-like isoform X2 [K01110; EC 3.1.3.16, 3.1.3.48, 3.1.3.67]
  pck1 (102229513): phosphoenolpyruvate carboxykinase, cytosolic [GTP] [K01596; EC 4.1.1.32]
  pck2 (102237618): phosphoenolpyruvate carboxykinase [GTP], mitochondrial [K01596; EC 4.1.1.32]
  cdk2 (102233595): cyclin-dependent kinase 2 [K02206; EC 2.7.11.22]
  pik3r2 (102216436): phosphatidylinositol 3-kinase regulatory subunit gamma isoform X1 [K02649]
  pik3r1 (102216923): phosphatidylinositol 3-kinase regulatory subunit alpha isoform X1 [K02649]
  pik3r3b (102226265): phosphatidylinositol 3-kinase regulatory subunit gamma isoform X2 [K02649]
  102233436: phosphatidylinositol 3-kinase regulatory subunit gamma-like isoform X1 [K02649]
  102235425: phosphatidylinositol 3-kinase regulatory subunit alpha-like isoform X1 [K02649]
  102236577: phosphatidylinositol 3-kinase regulatory subunit gamma-like isoform X1 [K02649]
  hras (102217290): GTPase HRas [K02833]
  sos1 (102232244): son of sevenless homolog 1 isoform X1 [K03099]
  sos2 (102234002): son of sevenless homolog 2 isoform X1 [K03099]
  cat (102227060): catalase [K03781; EC 1.11.1.6]
  skp2 (102229286): F-box and leucine-rich repeat protein 1 (S-phase kinase-associated protein 2) [K03875]
  s1pr1 (102227968): sphingosine 1-phosphate receptor 1 [K04288]
  s1pr4 (102229386): sphingosine 1-phosphate receptor 4 [K04293]
  egf (102219388): epidermal growth factor [K04357]
  102228937: melanoma receptor tyrosine-protein kinase [K04361; EC 2.7.10.1]
  egfra (102236062): epidermal growth factor receptor isoform X1 [K04361; EC 2.7.10.1]
  111606142: melanoma receptor tyrosine-protein kinase-like [K04361; EC 2.7.10.1]
  grb2b (102231736): growth factor receptor-bound protein 2 [K04364]
  braf (102231368): serine/threonine-protein kinase B-raf isoform X1 [K04365; EC 2.7.11.1]
  raf1a (102234445): RAF proto-oncogene serine/threonine-protein kinase isoform X1 [K04366; EC 2.7.11.1]
  map2k1 (102217036): dual specificity mitogen-activated protein kinase kinase 1 [K04368; EC 2.7.12.2]
  map2k2a (102225775): dual specificity mitogen-activated protein kinase kinase 2 [K04369; EC 2.7.12.2]
  mapk1 (102235941): mitogen-activated protein kinase 1 [K04371; EC 2.7.11.24]
  mapk3 (102237032): mitogen-activated protein kinase 1-like [K04371; EC 2.7.11.24]
  102218164: TGF-beta receptor type-2-like [K04388; EC 2.7.11.30]
  tgfbr2b (102231514): TGF-beta receptor type-2-like isoform X1 [K04388; EC 2.7.11.30]
  faslg (102222747): tumor necrosis factor ligand superfamily member 6 isoform X1 [K04389]
  cd40lg (102224562): tumor necrosis factor ligand superfamily member 6-like [K04389]
  gadd45ga (102219106): growth arrest and DNA damage-inducible protein GADD45 gamma [K04402]
  102228350: growth arrest and DNA damage-inducible protein GADD45 beta-like [K04402]
  102234824: growth arrest and DNA damage-inducible protein GADD45 gamma-like [K04402]
  gadd45b (102236617): growth arrest and DNA damage-inducible protein GADD45 beta [K04402]
  gadd45aa (102237948): growth arrest and DNA damage-inducible protein GADD45 alpha [K04402]
  102225343: serine/threonine-protein kinase 4-like [K04411]
  mapk8b (102221148): mitogen-activated protein kinase 8 isoform X1 [K04440; EC 2.7.11.24]
  mapk10 (102226476): mitogen-activated protein kinase 10 isoform X1 [K04440; EC 2.7.11.24]
  mapk8a (102234094): mitogen-activated protein kinase 8-like isoform X3 [K04440; EC 2.7.11.24]
  mapk9 (102237237): mitogen-activated protein kinase 9-like isoform X1 [K04440; EC 2.7.11.24]
  mapk14a (102218102): mitogen-activated protein kinase 14A-like [K04441; EC 2.7.11.24]
  102223422: mitogen-activated protein kinase 12-like [K04441; EC 2.7.11.24]
  mapk13 (102223477): mitogen-activated protein kinase 13-like [K04441; EC 2.7.11.24]
  mapk11 (102223674): mitogen-activated protein kinase 11-like [K04441; EC 2.7.11.24]
  mapk14b (102231047): mitogen-activated protein kinase 14A isoform X1 [K04441; EC 2.7.11.24]
  zgc:171775 (102233752): mitogen-activated protein kinase 12-like [K04441; EC 2.7.11.24]
  mapk12a (102233918): mitogen-activated protein kinase 12-like [K04441; EC 2.7.11.24]
  akt2 (102224082): RAC-beta serine/threonine-protein kinase [K04456; EC 2.7.11.1]
  akt1 (102225808): RAC-alpha serine/threonine-protein kinase [K04456; EC 2.7.11.1]
  akt3b (102232504): RAC-gamma serine/threonine-protein kinase [K04456; EC 2.7.11.1]
  akt3a (102237954): RAC-gamma serine/threonine-protein kinase [K04456; EC 2.7.11.1]
  102221657: inhibitor of nuclear factor kappa-B kinase subunit alpha-like isoform X1 [K04467; EC 2.7.11.10]
  102226088: inhibitor of nuclear factor kappa-B kinase subunit alpha-like [K04467; EC 2.7.11.10]
  nlk2 (102231789): serine/threonine-protein kinase NLK [K04468; EC 2.7.11.24]
  nlk1 (102233188): serine/threonine-protein kinase NLK2-like [K04468; EC 2.7.11.24]
  crebbpa (102221134): CREB-binding protein-like isoform X1 [K04498; EC 2.3.1.48]
  ep300a (102226082): histone acetyltransferase p300-like isoform X1 [K04498; EC 2.3.1.48]
  crebbpb (102230576): CREB-binding protein isoform X4 [K04498; EC 2.3.1.48]
  ep300b (102235592): histone acetyltransferase p300 isoform X1 [K04498; EC 2.3.1.48]
  smad4a (102228719): mothers against decapentaplegic homolog 4-like isoform X1 [K04501]
  ccnd1 (102233074): G1/S-specific cyclin-D1 [K04503]
  ins (102225241): insulin [K04526]
  insb (102229304): insulin [K04526]
  insrb (102227076): insulin receptor-like [K04527; EC 2.7.10.1]
  insra (102238226): insulin receptor [K04527; EC 2.7.10.1]
  sod2 (102219315): superoxide dismutase [Mn], mitochondrial [K04564; EC 1.15.1.1]
  grm1a (102224833): metabotropic glutamate receptor 1 isoform X1 [K04603]
  grm1b (102226132): metabotropic glutamate receptor 1-like isoform X3 [K04603]
  tgfbr1b (102222719): TGF-beta receptor type-1-like [K04674; EC 2.7.11.30]
  cdkn2 (102224758): cyclin-dependent kinase inhibitor 2B [K04685]
  stat3 (102226045): signal transducer and activator of transcription 3 isoform X1 [K04692]
  102221075: LOW QUALITY PROTEIN: tumor necrosis factor ligand superfamily member 10 [K04721]
  102230681: tumor necrosis factor ligand superfamily member 10-like [K04721]
  111607857: LOW QUALITY PROTEIN: tumor necrosis factor ligand superfamily member 10-like [K04721]
  atm (102236667): serine-protein kinase ATM [K04728; EC 2.7.11.1]
  il7r (102218066): interleukin-7 receptor subunit alpha isoform X1 [K05072]
  igf1ra (102221045): insulin-like growth factor 1 receptor [K05087; EC 2.7.10.1]
  102235279: insulin-like growth factor 1 receptor [K05087; EC 2.7.10.1]
  il10 (102227955): interleukin-10 [K05443]
  igf3 (102221578): insulin-like growth factor 1 [K05459]
  igf1 (102222602): insulin-like growth factor 1 [K05459]
  ccnb1 (102225497): G2/mitotic-specific cyclin-B1 [K05868]
  pdpk1b (102230385): 3-phosphoinositide-dependent protein kinase 1 [K06276; EC 2.7.11.1]
  cdkn2d (102222850): cyclin-dependent kinase inhibitor 2D [K06623]
  cdkn1a (102222169): cyclin-dependent kinase inhibitor 1-like isoform X2 [K06625]
  plk1 (102218913): serine/threonine-protein kinase PLK1 [K06631; EC 2.7.11.21]
  mdm2 (102234130): E3 ubiquitin-protein ligase Mdm2 isoform X1 [K06643; EC 2.3.2.27]
  102226863: insulin receptor substrate 2-like isoform X2 [K07187]
  irs2b (102227153): insulin receptor substrate 2-like [K07187]
  102236425: insulin receptor substrate 2-B-like [K07187]
  102237141: insulin receptor substrate 1-like [K07187]
  slc2a4 (102227271): solute carrier family 2, facilitated glucose transporter member 4 [K07191]
  prkaa2 (102231393): 5'-AMP-activated protein kinase catalytic subunit alpha-2 isoform X1 [K07198; EC 2.7.11.31]
  prkaa1 (102237231): 5'-AMP-activated protein kinase catalytic subunit alpha-1 [K07198; EC 2.7.11.31]
  prkab1b (102216692): 5'-AMP-activated protein kinase subunit beta-1-like [K07199]
  prkab2 (102226598): 5'-AMP-activated protein kinase subunit beta-2-like [K07199]
  prkab1a (102233230): 5'-AMP-activated protein kinase subunit beta-1 [K07199]
  prkag3b (102219828): 5'-AMP-activated protein kinase subunit gamma-1-like isoform X3 [K07200]
  102222841: 5'-AMP-activated protein kinase subunit gamma-1-like isoform X3 [K07200]
  prkag3a (102230238): 5'-AMP-activated protein kinase subunit gamma-1-like isoform X2 [K07200]
  prkag1 (102234772): 5'-AMP-activated protein kinase subunit gamma-1 [K07200]
  102235962: 5'-AMP-activated protein kinase subunit gamma-2-like [K07200]
  foxo1a (102236896): forkhead box protein O1 [K07201]
  102237615: forkhead box protein O1-A [K07201]
  ikbkb (102223773): inhibitor of nuclear factor kappa-B kinase subunit beta [K07209; EC 2.7.11.10]
  stk11 (102223537): serine/threonine-protein kinase STK11 [K07298; EC 2.7.11.1]
  zgc:55558 (102232995): GTPase HRas-like [K07827]
  kras (102233657): GTPase KRas isoform X2 [K07827]
  atg12 (102221810): ubiquitin-like protein ATG12 isoform X1 [K08336]
  102217957: gamma-aminobutyric acid receptor-associated protein-like 2 [K08341]
  zgc:92606 (102218600): gamma-aminobutyric acid receptor-associated protein-like 1 [K08341]
  gabarapa (102219827): gamma-aminobutyric acid receptor-associated protein [K08341]
  gabarapl2 (102223011): gamma-aminobutyric acid receptor-associated protein-like 2 [K08341]
  araf (102235904): serine/threonine-protein kinase A-Raf-like isoform X2 [K08845; EC 2.7.11.1]
  plk2b (102235107): serine/threonine-protein kinase PLK2 [K08861; EC 2.7.11.21]
  plk3 (102216895): serine/threonine-protein kinase PLK3 [K08862; EC 2.7.11.21]
  plk4 (102229409): serine/threonine-protein kinase PLK4 [K08863; EC 2.7.11.21]
  csnk1e (102232548): casein kinase I [K08960; EC 2.7.11.1]
  csnk1e (102235963): casein kinase I-like [K08960; EC 2.7.11.1]
  foxg1c (102220056): forkhead box protein G1-like [K09385]
  foxg1b (102220615): forkhead box protein G1-like [K09385]
  foxg1a (102223528): forkhead box protein G1 [K09385]
  foxo3b (102217263): forkhead box protein O3 [K09408]
  foxo3a (102225439): forkhead box protein O3-like [K09408]
  foxo6b (102230497): forkhead box protein O6-like [K09408]
  ccng2 (102234578): cyclin-G2-like [K10146]
  ccndx (102220824): G1/S-specific cyclin-D2-like [K10151]
  ccnd2a (102230338): G1/S-specific cyclin-D2-like isoform X1 [K10151]
  fbxo32 (102218528): F-box protein 25/32 [K10305]
  fbxo25 (102232325): F-box protein 25/32 [K10305]
  rag1 (102217349): V(D)J recombination-activating protein 1 [K10628; EC 2.3.2.27]
  rag2 (102231685): recombination-activating protein 2 [K10988]
  sirt1 (102222322): NAD-dependent protein deacetylase sirtuin-1 [K11411; EC 2.3.1.286]
  102221628: histone-lysine N-methyltransferase SETD7 [K11431; EC 2.1.1.364]
  111606868: histone-lysine N-methyltransferase SETD7-like [K11431; EC 2.1.1.364]
  prmt1 (102235525): protein arginine N-methyltransferase 1 isoform X1 [K11434; EC 2.1.1.319]
  usp7 (102227868): ubiquitin carboxyl-terminal hydrolase 7 isoform X4 [K11838; EC 3.4.19.12]
  foxo4 (102219634): forkhead box protein O4 [K12358]
  sgk2b (102224351): serine/threonine-protein kinase Sgk1-like [K13302; EC 2.7.11.1]
  sgk1 (102230112): serine/threonine-protein kinase Sgk1 isoform X1 [K13302; EC 2.7.11.1]
  si:ch211-195b13.1 (102236366): serine/threonine-protein kinase Sgk1-like [K13302; EC 2.7.11.1]
  sgk2a (102222170): serine/threonine-protein kinase Sgk2 [K13303; EC 2.7.11.1]
  sgk3 (102224026): serine/threonine-protein kinase Sgk3 isoform X1 [K13304; EC 2.7.11.1]
  tgfb1a (102216881): transforming growth factor beta-1 [K13375]
  tgfb5 (102223216): transforming growth factor beta-2 [K13376]
  tgfb3 (102221990): transforming growth factor beta-3 [K13377]
  102223288: transforming growth factor beta-3 [K13377]
  homer3 (102225185): homer [K15010]
  homer1 (102226752): homer [K15010]
  homer2 (102227770): homer [K15010]
  102227992: homer [K15010]
  homer1b (102231851): homer [K15010]
  bnip4 (102224246): BCL2/adenovirus E1B 19 kDa protein-interacting protein 3 [K15464]
  zgc:73226 (102231309): BCL2/adenovirus E1B 19 kDa protein-interacting protein 3-like [K15464]
  bcl6ab (102232876): B-cell lymphoma 6 protein homolog [K15618]
  bcl6aa (102236759): B-cell lymphoma 6 protein isoform X1 [K15618]
  si:ch73-335l21.1 (102224423): insulin receptor substrate 1-B-like [K16172]
  rbl2 (102225329): retinoblastoma-like protein 2 isoform X1 [K16332]
  bcl2l11 (106699886): Bcl-2-like protein 11 [K16341]
  klf2b (102217943): Krueppel-like factor 2 [K17845]
  102229392: forkhead box protein O3-like [K17847]
  agap2 (102218104): arf-GAP with GTPase, ANK repeat and PH domain-containing protein 1 isoform X3 [K17848]
  102220068: arf-GAP with GTPase, ANK repeat and PH domain-containing protein 1-like [K17848]
  ccnb2 (102226168): G2/mitotic-specific cyclin-B2-like [K21770]
  ccnp (102227543): cyclin N-terminal domain-containing protein 2 isoform X1 [K21770]
  ccnb3 (102235666): G2/mitotic-specific cyclin-B3 [K21771]
  smad3b (102218118): mothers against decapentaplegic homolog 3 [K23605]
  102235393: mothers against decapentaplegic homolog 3 [K23605]
